Bile acid metabolism in Corynebacterium glucuronolyticum ATCC 51866
Subsystem of AGORA2 Corynebacterium glucuronolyticum ATCC 51866, a genome-scale metabolic model of Corynebacterium glucuronolyticum ATCC 51866, version 2.01. It holds 4 reactions and 7 genes.

1. 7alpha,12alpha-dihydroxy-3-oxochol-4-enoate hydro-lyase
   7alpha,12alpha-Dihydroxy-3-oxochol-4-enoate <=> H2O + 12alpha-Hydroxy-3-oxochola-4,6-dienoate  (cytosol)
   Genes: WP_005391845.1

2. Glycodeoxycholate hydrolysis by bile salt hydrolase (EC 3.5.1.24)
   Glycodeoxycholic Acid + H2O => deoxycholic acid + Glycine + H+  (extracellular space)
   Genes: WP_005391588.1 or HMPREF0293_RS01370 or HMPREF0293_RS01655 or WP_034988698.1

3. rxn03289
   3alpha,7alpha,12alpha,24-Tetrahydroxy-5beta-cholestanoyl-CoA + NAD+ <=> 3alpha,7alpha,12alpha-trihydroxy-24-oxo-5beta-cholestan-26-oyl-CoA(4-) + H+ + NADH  (cytosol)
   Genes: WP_005395171.1 or HMPREF0293_RS08325

4. Taurodeoxycholate hydrolysis by bile salt hydrolase (EC 3.5.1.24)
   H2O + Taurodeoxycholic acid => deoxycholic acid + Taurine  (extracellular space)
   Genes: HMPREF0293_RS01370 or WP_005391588.1 or HMPREF0293_RS01655 or WP_034988698.1

Genes: WP_005391845.1, WP_005391588.1, HMPREF0293_RS01370, HMPREF0293_RS01655, WP_034988698.1, WP_005395171.1, HMPREF0293_RS08325